L-valine biosynthesis in Fusarium denticulatum

Class: Amino-acid biosynthesis. Proteins placed by automatic annotation (unreviewed entries).

Sub-pathway: L-valine from pyruvate
Step 1 of 4: acetolactate synthase (EC 2.2.1.6). Genes: FDENT_12712 (A0A8H5T9D1)
  2 pyruvate + H(+) = (2S)-2-acetolactate + CO2 [RHEA:25249]
Step 2 of 4: ketol-acid reductoisomerase (NADP(+)) (EC 1.1.1.86); ketol-acid reductoisomerase [NAD(P)(+)] (EC 1.1.1.383). Genes: FDENT_8987 (A0A8H5TX92)
  (2R)-2,3-dihydroxy-3-methylbutanoate + NADP(+) = (2S)-2-acetolactate + NADPH + H(+) [RHEA:22068]
  (2R,3R)-2,3-dihydroxy-3-methylpentanoate + NADP(+) = (S)-2-ethyl-2-hydroxy-3-oxobutanoate + NADPH + H(+) [RHEA:13493]
Step 3 of 4: dihydroxy-acid dehydratase (EC 4.2.1.9). Genes: FDENT_2117 (A0A8H5XGN7)
  (2R)-2,3-dihydroxy-3-methylbutanoate = 3-methyl-2-oxobutanoate + H2O [RHEA:24809]
  (2R,3R)-2,3-dihydroxy-3-methylpentanoate = (S)-3-methyl-2-oxopentanoate + H2O [RHEA:27694]
Step 3 of 4: dihydroxy-acid dehydratase (EC 4.2.1.9). Genes: FDENT_6151 (A0A8H5X3A5)
  (2R,3R)-2,3-dihydroxy-3-methylpentanoate = (S)-3-methyl-2-oxopentanoate + H2O [RHEA:27694]
  (2R)-2,3-dihydroxy-3-methylbutanoate = 3-methyl-2-oxobutanoate + H2O [RHEA:24809]

Not placed at a step:
Other members. Genes: FDENT_10605 (A0A8H5TJF1)
